A KEGG organism pathway
Organism: Ferruginibacter lapsinanis (Prokaryotes > Bacteria > Bacteroidota > Ferruginibacter)
Derived from the reference map by orthology, which does not show that the pathway is active here.
Only part of this genome's gene assignments is listed here.

## Reaction sequence 1
Step 1: D-Galacturonate <=> D-Tagaturonate (R01983, EC 5.3.1.12). Catalysed by glucuronate isomerase: uxaC (LK994_12685).
Step 2: D-Tagaturonate => D-Altronate. D-Altronate + NAD+ <=> D-Tagaturonate + NADH + H+ (R02555, EC 1.1.1.58). Catalysed by tagaturonate reductase: LK994_12695.
Step 3: D-Altronate => 2-Dehydro-3-deoxy-D-gluconate. D-Altronate <=> 2-Dehydro-3-deoxy-D-gluconate + H2O (R01540, EC 4.2.1.7). Catalysed by altronate hydrolase: LK994_12690.
Step 4: 2-Dehydro-3-deoxy-D-gluconate <=> 2-Dehydro-3-deoxy-6-phospho-D-gluconate. ATP + 2-Dehydro-3-deoxy-D-gluconate <=> ADP + 2-Dehydro-3-deoxy-6-phospho-D-gluconate (R01541, EC 2.7.1.45). Catalysed by 2-dehydro-3-deoxygluconokinase: LK994_12130, LK994_12680.
Step 5: 2-Dehydro-3-deoxy-6-phospho-D-gluconate <=> Pyruvate + D-Glyceraldehyde 3-phosphate. 2-Dehydro-3-deoxy-6-phospho-D-gluconate <=> D-Glyceraldehyde 3-phosphate + Pyruvate (R05605, EC 4.1.2.14). Catalysed by 2-dehydro-3-deoxyphosphogluconate aldolase / (4S)-4-hydroxy-2-oxoglutarate aldolase: LK994_12135.

## Further reactions
UDP-glucose <=> UDP-glucuronate. UDP-glucose + H2O + 2 NAD+ <=> UDP-glucuronate + 2 NADH + 2 H+ (R00286, EC 1.1.1.22). Catalysed by UDPglucose 6-dehydrogenase: LK994_07510.
D-Xylulose <=> D-Xylulose 5-phosphate. ATP + D-Xylulose <=> ADP + D-Xylulose 5-phosphate (R01639, EC 2.7.1.17). Catalysed by xylulokinase: LK994_12150.
Pectin => Pectate. Pectin + n H2O <=> n Methanol + Pectate (R02362, EC 3.1.1.11). Catalysed by pectinesterase: LK994_12725.
D-Glucuronate <=> D-Fructuronate (R01482, EC 5.3.1.12). Catalysed by glucuronate isomerase: uxaC.
D-Mannonate <=> 2-Dehydro-3-deoxy-D-gluconate. D-Mannonate <=> 2-Dehydro-3-deoxy-D-gluconate + H2O (R05606, EC 4.2.1.8). Catalysed by mannonate dehydratase: uxuA (LK994_12880).
D-Xylose <=> D-Xylulose (R01432, EC 5.3.1.5). Catalysed by xylose isomerase: xylA (LK994_12155).
5-Dehydro-4-deoxy-D-glucuronate <=> (4S)-4,6-Dihydroxy-2,5-dioxohexanoate (R04383, EC 5.3.1.17). Catalysed by 4-deoxy-L-threo-5-hexosulose-uronate ketol-isomerase: kduI (LK994_12715).
2-Dehydro-3-deoxy-D-gluconate <=> (4S)-4,6-Dihydroxy-2,5-dioxohexanoate. 2-Dehydro-3-deoxy-D-gluconate + NAD+ <=> (4S)-4,6-Dihydroxy-2,5-dioxohexanoate + NADH + H+ (R01542, EC 1.1.1.127). Catalysed by 2-dehydro-3-deoxy-D-gluconate 5-dehydrogenase: LK994_12720.
D-Ribulose 5-phosphate <=> D-Xylulose 5-phosphate (R01529, EC 5.1.3.1). Catalysed by ribulose-phosphate 3-epimerase: rpe (LK994_13695).

Name of this pathway: Pentose and glucuronate interconversions - Ferruginibacter lapsinanis
KEGG pathway flp00040
Class: Metabolism > Carbohydrate metabolism

## Modules complete in this genome
Galacturonate degradation, bacteria, galacturonate => pyruvate + glyceraldehyde-3P (M00631)
